Organism: Olea europaea
Source: MapMan bin assignment (PLAZA 5.0)

Genes assigned to this bin (1):
- Oeu006299.1

MapMan bin: Cell cycle organisation > cell cycle control > cyclin-dependent regulation > cyclin activities > cyclin (SDS)
Identifier: 13.1.1.1.11
Parent bin: Cell cycle organisation > cell cycle control > cyclin-dependent regulation > cyclin activities
